MapMan bin: Coenzyme metabolism > iron-sulfur cluster assembly machinery > cytosolic CIA system > transfer phase > assembly factor (MMS19)
Species: Zea mays
Database: MapMan bin assignment (MapMan store resource 537)
Identifier: 7.11.3.2.3
Parent bin: Coenzyme metabolism > iron-sulfur cluster assembly machinery > cytosolic CIA system > transfer phase

Genes assigned to this bin (5):
LOC100217039, LOC103633121, Zm00001d006392, Zm00001d015038, Zm00001d034660
